DTTP biosynthesis in Marinococcus luteus

Class: Pyrimidine metabolism. Proteins placed by automatic annotation (unreviewed entries).

Member: thymidylate synthase (EC 2.1.1.45). Genes: thyA (SAMN05421781_2784, A0A1H2XK57)
  dUMP + (6R)-5,10-methylene-5,6,7,8-tetrahydrofolate = 7,8-dihydrofolate + dTMP [RHEA:12104]
